Tryptophan metabolism - Methylobacterium currus
KEGG pathway mee00380
Organism: Methylobacterium currus (Prokaryotes > Bacteria > Alphaproteobacteria > Methylobacterium)
Derived from the reference map by orthology, which does not show that the pathway is active here.
Class: Metabolism > Amino acid metabolism

Reactions
  5-Hydroxy-L-tryptophan => Serotonin. 5-Hydroxy-L-tryptophan <=> Serotonin + CO2 (R02701, EC 4.1.1.28). Catalysed by aromatic-L-amino-acid/L-tryptophan decarboxylase: DA075_01305.
  L-Tryptophan => Tryptamine. L-Tryptophan <=> Tryptamine + CO2 (R00685, EC 4.1.1.105, 4.1.1.28). Catalysed by aromatic-L-amino-acid/L-tryptophan decarboxylase: DA075_01305.
  3-Hydroxyanthranilate => Cinnavalininate. 2 3-Hydroxyanthranilate + 4 Oxygen <=> Cinnavalininate + 2 Superoxide + 2 Hydrogen peroxide + 2 H+ (R02670, EC 1.11.1.21, 1.11.1.6). Catalysed by catalase: DA075_06995, DA075_08770, DA075_16765; catalase-peroxidase: katG (DA075_02565).
  Indole-3-acetaldehyde => Indole-3-acetate. Indole-3-acetaldehyde + NAD+ + H2O <=> Indole-3-acetate + NADH + H+ (R02678, EC 1.2.1.3). Catalysed by aldehyde dehydrogenase (NAD+): DA075_01990, DA075_02040, DA075_29320.
  (Indol-3-yl)acetamide => Indole-3-acetate. (Indol-3-yl)acetamide + H2O <=> Indole-3-acetate + Ammonia (R03096, EC 3.5.1.4). Catalysed by amidase: DA075_26290, DA075_29360, DA075_32445, DA075_32455.
  3-Indoleacetonitrile => (Indol-3-yl)acetamide. (Indol-3-yl)acetamide <=> 3-Indoleacetonitrile + H2O (R04020, EC 4.2.1.84). Catalysed by nitrile hydratase subunit alpha: nthA (DA075_23830); nitrile hydratase subunit beta: nthB (DA075_23835).
  3-Hydroxykynurenamine => 4,8-Dihydroxyquinoline. 3-Hydroxykynurenamine + Oxygen <=> 4,8-Dihydroxyquinoline + Ammonia + Hydrogen peroxide (R04907, EC 1.4.3.4). Catalysed by monoamine oxidase: DA075_30015.
  2-Oxoadipate => Glutaryl-CoA. 2-Oxoadipate + CoA + NAD+ <=> Glutaryl-CoA + CO2 + NADH + H+ (R01933, EC 1.2.1.-). Catalysed by dihydrolipoyl dehydrogenase: lpdA (DA075_04155), lpdA (DA075_06270), DA075_12030, lpdA (DA075_15650), DA075_26150; 2-oxoglutarate dehydrogenase E2 component (dihydrolipoamide succinyltransferase): DA075_12040.
  Glutaryl-CoA => Crotonoyl-CoA. Glutaryl-CoA + Electron-transferring flavoprotein <=> Crotonoyl-CoA + Reduced electron-transferring flavoprotein + CO2 (R02488, EC 1.3.8.6). Catalysed by glutaryl-CoA dehydrogenase: DA075_11775.
  Crotonoyl-CoA => (S)-3-Hydroxybutanoyl-CoA. (S)-3-Hydroxybutanoyl-CoA <=> Crotonoyl-CoA + H2O (R03026, EC 4.2.1.17). Catalysed by enoyl-CoA hydratase: DA075_27565; 3-hydroxyacyl-CoA dehydrogenase / enoyl-CoA hydratase / 3-hydroxybutyryl-CoA epimerase: DA075_10740.
  (S)-3-Hydroxybutanoyl-CoA => Acetoacetyl-CoA. (S)-3-Hydroxybutanoyl-CoA + NAD+ <=> Acetoacetyl-CoA + NADH + H+ (R01975, EC 1.1.1.35). Catalysed by 3-hydroxyacyl-CoA dehydrogenase / enoyl-CoA hydratase / 3-hydroxybutyryl-CoA epimerase: DA075_10740.
  Acetoacetyl-CoA => Acetyl-CoA. 2 Acetyl-CoA <=> CoA + Acetoacetyl-CoA (R00238, EC 2.3.1.9). Catalysed by acetyl-CoA C-acetyltransferase: DA075_02695, DA075_02710, DA075_10730, DA075_14420, DA075_19060, DA075_23330.
  5-Hydroxykynurenine => 5-Hydroxykynurenamine. 5-Hydroxykynurenamine + CO2 <=> 5-Hydroxykynurenine (R04909, EC 4.1.1.28). Catalysed by aromatic-L-amino-acid/L-tryptophan decarboxylase: DA075_01305.
  5-Hydroxykynurenamine => 4,6-Dihydroxyquinoline. 5-Hydroxykynurenamine + H2O + Oxygen <=> 4,6-Dihydroxyquinoline + Ammonia + Hydrogen peroxide + H2O (R04908, EC 1.4.3.4). Catalysed by monoamine oxidase: DA075_30015.
  Serotonin => 5-Hydroxyindoleacetaldehyde. Serotonin + H2O + Oxygen <=> 5-Hydroxyindoleacetaldehyde + Ammonia + Hydrogen peroxide (R02908, EC 1.4.3.4). Catalysed by monoamine oxidase: DA075_30015.
  5-Hydroxyindoleacetaldehyde => 5-Hydroxyindoleacetate. 5-Hydroxyindoleacetaldehyde + NAD+ + H2O <=> 5-Hydroxyindoleacetate + H+ + NADH (R04903, EC 1.2.1.3). Catalysed by aldehyde dehydrogenase (NAD+): DA075_01990, DA075_02040, DA075_29320.
  Tryptamine => Indole-3-acetaldehyde. Tryptamine + H2O + Oxygen <=> Indole-3-acetaldehyde + Ammonia + Hydrogen peroxide (R02173, EC 1.4.3.4). Catalysed by monoamine oxidase: DA075_30015.
